Organism: Desulfovibrio legallii. Proteins placed by automatic annotation (unreviewed entries).

Member: demethylmenaquinone methyltransferase (EC 2.1.1.163). Genes: menG (SAMN05192586_11319, A0A1G7NVA0), menG (EB812_02440, A0A6H3FDX3)
  a 2-demethylmenaquinol + S-adenosyl-L-methionine = a menaquinol + S-adenosyl-L-homocysteine + H(+) [RHEA:42640]

Pathway: ubiquinone biosynthesis (cofactor biosynthesis) in Desulfovibrio legallii.
